# Redox homeostasis > thiol-based redox regulation > thioredoxin activities > O-type thioredoxin

Organism: Lolium perenne
Source: MapMan bin assignment (PLAZA 5.0)

Genes assigned to this bin (1):
- V3.Lp_chr7_0.1G11446

Identifier: 10.4.3.3
Parent bin: Redox homeostasis > thiol-based redox regulation > thioredoxin activities
